Heparin biosynthesis in Strongyloides ratti

Class: Glycan metabolism. Proteins placed by automatic annotation (unreviewed entries).

Member: heparosan-N-sulfate-glucuronate 5-epimerase (EC 5.1.3.17). Genes: SRAE_X000032200 (A0A090LTM7)
  [heparosan-N-sulfate](n) = [heparan-N-sulfate](n) [RHEA:20197]
Other members. Genes: SRAE_2000291500 (A0A090LEU1)
